Organism: Affinibrenneria salicis. Proteins placed by automatic annotation (unreviewed entries).

Sub-pathway: pyridoxine 5'-phosphate from D-erythrose 4-phosphate
Step 1 of 5: erythrose-4-phosphate dehydrogenase (EC 1.2.1.72). Genes: epd (FJU30_17185, A0A5J5FW85)
  D-erythrose 4-phosphate + NAD(+) + H2O = 4-phospho-D-erythronate + NADH + 2 H(+) [RHEA:12056]
Step 2 of 5: 4-phosphoerythronate dehydrogenase (EC 1.1.1.290). Genes: pdxB (FJU30_20175, A0A5J5FUD0)
  4-phospho-D-erythronate + NAD(+) = (R)-3-hydroxy-2-oxo-4-phosphooxybutanoate + NADH + H(+) [RHEA:18829]
Step 3 of 5: phosphoserine transaminase (EC 2.6.1.52). Genes: serC (FJU30_07580, A0A5J5G2L9)
  4-(phosphooxy)-L-threonine + 2-oxoglutarate = (R)-3-hydroxy-2-oxo-4-phosphooxybutanoate + L-glutamate [RHEA:16573]
  O-phospho-L-serine + 2-oxoglutarate = 3-phosphooxypyruvate + L-glutamate [RHEA:14329]
Step 4 of 5: 4-hydroxythreonine-4-phosphate dehydrogenase (EC 1.1.1.262). Genes: pdxA (FJU30_01260, A0A5J5G7U0)
  4-(phosphooxy)-L-threonine + NAD(+) = 3-amino-2-oxopropyl phosphate + CO2 + NADH [RHEA:32275]
Step 5 of 5: pyridoxine 5'-phosphate synthase (EC 2.6.99.2). Genes: pdxJ (FJU30_24410, A0A5J5FSW4)
  3-amino-2-oxopropyl phosphate + 1-deoxy-D-xylulose 5-phosphate = pyridoxine 5'-phosphate + phosphate + 2 H2O + H(+) [RHEA:15265]

Pathway: pyridoxine 5'-phosphate biosynthesis (cofactor biosynthesis) in Affinibrenneria salicis.
